# Ascorbate and aldarate metabolism - Natronomonas pharaonis
KEGG pathway nph00053
Organism: Natronomonas pharaonis (Prokaryotes > Archaea > Methanobacteriota > Natronomonas)
Projected from a reference pathway through KEGG orthologs, so not all of it need apply to this organism.
Class: Metabolism > Carbohydrate metabolism

[Reactions]
* UDP-glucose => UDP-glucuronate. UDP-glucose + H2O + 2 NAD+ <=> UDP-glucuronate + 2 NADH + 2 H+ (R00286, EC 1.1.1.22). Catalysed by UDPglucose 6-dehydrogenase: aglM2 (NP_2322A), aglM1 (NP_4668A).
* D-Glucuronolactone <=> D-Glucarate. D-Glucuronolactone + NAD+ + 2 H2O <=> D-Glucarate + NADH + H+ (R02957, EC 1.2.1.3). Catalysed by aldehyde dehydrogenase (NAD+): aldH2 (NP_3020A).
* 2,5-Dioxopentanoate <=> 2-Oxoglutarate. 2,5-Dioxopentanoate + NADP+ + H2O <=> 2-Oxoglutarate + NADPH + H+ (R00264, EC 1.2.1.3). Catalysed by aldehyde dehydrogenase (NAD+): aldH2.
